# Vancomycin resistance - Paracoccus tegillarcae
KEGG pathway paro01502
Organism: Paracoccus tegillarcae (Prokaryotes > Bacteria > Alphaproteobacteria > Paracoccus)
Genes are placed on KEGG's reference pathway by orthology. The organism may not use every step.
Class: Human Diseases > Drug resistance: antimicrobial

Vancomycin (VCM) is a glycopeptide antibiotic agent that inhibits the synthesis of peptidolgycan in the production of bacterial cell walls. It is active in most Gram-positive bacteria and acts by binding to the D-Ala-D-Ala C-terminus of pentapeptide, thus blocking the addition of subunits to the peptidoglycan backbone. The resistance to VCM was first described among enterococci in the late 1980s in Europe. Subsequently, vancomycin-resistant enteococci (VRE) have been observed in many countries. The genes encoding resistance are carried on plasmids that can tranfer themselves from cell to cell and on tranponsons that can jump from plamids to the chromosome. Up to now, at least six resistance operon types are characterized, namely VanA, VanB, VanC, VanD, VanE and VanG. The VanA and VanB operons are detected on plasmids or in the chromosome, whereas the rest are found in the chromosome. In addition, Streptomyces, which is non-pathogenic, non-glycopeptide-producing actinomycete, also shows high-level resistance to VCM. In Streptomyces, novel genes (vanK and vanJ) are characterized with no counterparts found in the resistance clusters of pathogenic bacteria. The expression of vancomycin resistance pathway is induced by the VanS-VanR two component system, and D-Ala-D-Lac or D-Ala-D-Ser dipsipeptides are formed in place of D-Ala-D-Ala dipeptide. Thus, VCM cannot bind to pentadepsipeptide[D-Lac] or pentadepsipeptide[D-Ser]. The D-Ala-D-Lac variation shows high levels of resistance to VCM, especially in VanA type, wheras the D-Ala-D-Ser variation shows low levels of resistance. The modified pepidoglycan can interact with cross-linking enzymes (PBPs), thus cell wall is successfully formed.

Genes
* CUV01_11740: D-alanine--D-alanine ligase [K01921; EC 6.3.2.4]
* alr (CUV01_01285): alanine racemase [K01775; EC 5.1.1.1]
* CUV01_12580: UDP-N-acetylmuramoyl-tripeptide--D-alanyl-D-alanine ligase [K01929; EC 6.3.2.10]
* CUV01_12585: phospho-N-acetylmuramoyl-pentapeptide-transferase [K01000; EC 2.7.8.13]
* murG (CUV01_12115): undecaprenyldiphospho-muramoylpentapeptide beta-N-acetylglucosaminyltransferase [K02563; EC 2.4.1.227]
